Ubiquinone and other terpenoid-quinone biosynthesis - Myxococcus faecalis
KEGG pathway mfae00130
Organism: Myxococcus faecalis (Prokaryotes > Bacteria > Myxococcota > Myxococcus)
Genes are placed on KEGG's reference pathway by orthology. The organism may not use every step.
Only part of this genome's gene assignments is listed here.
Class: Metabolism > Metabolism of cofactors and vitamins

Ubiquinone (UQ), also called coenzyme Q, and plastoquinone (PQ) are electron carriers in oxidative phosphorylation and photosynthesis, respectively. The quinoid nucleus of ubiquinone is derived from the shikimate pathway; 4-hydroxybenzoate is directly formed from chorismate in bacteria, while it can be formed from either chorismate or tyrosine in yeast. The following biosynthesis of terpenoid moiety involves reactions of prenylation, decarboxylation, and three hydroxylations alternating with three methylations. The order of these reactions are somewhat different between bacteria and yeast. Phylloquinone (vitamin K1), menaquinone (vitamin K2), and tocopherol (vitamin E) are fat-soluble vitamins. Phylloquinone is a compound present in all photosynthetic plants serving as a cofactor for photosystem I-mediated electron transport. Menaquinone is an obligatory component of the electron-transfer pathway in bacteria.

## Reactions
* Isochorismate => 2-Succinyl-5-enolpyruvyl-6-hydroxy-3-cyclohexene-1-carboxylate. Isochorismate + 2-Oxoglutarate <=> 2-Succinyl-5-enolpyruvyl-6-hydroxy-3-cyclohexene-1-carboxylate + CO2 (R08165, EC 2.2.1.9). Catalysed by 2-succinyl-5-enolpyruvyl-6-hydroxy-3-cyclohexene-1-carboxylate synthase: menD (VZP55_30765).
* 2-Succinyl-5-enolpyruvyl-6-hydroxy-3-cyclohexene-1-carboxylate => (1R,6R)-6-Hydroxy-2-succinylcyclohexa-2,4-diene-1-carboxylate. 2-Succinyl-5-enolpyruvyl-6-hydroxy-3-cyclohexene-1-carboxylate <=> (1R,6R)-6-Hydroxy-2-succinylcyclohexa-2,4-diene-1-carboxylate + Pyruvate (R08166, EC 4.2.99.20). Catalysed by 2-succinyl-6-hydroxy-2,4-cyclohexadiene-1-carboxylate synthase: menH (VZP55_30770).
* 2-Methoxy-6-all-trans-polyprenyl-1,4-benzoquinol => 5-Methoxy-2-methyl-3-(all-trans-polyprenyl)benzene-1,4-diol. S-Adenosyl-L-methionine + 2-Methoxy-6-all-trans-polyprenyl-1,4-benzoquinol <=> S-Adenosyl-L-homocysteine + 5-Methoxy-2-methyl-3-(all-trans-polyprenyl)benzene-1,4-diol (R09737, EC 2.1.1.201). Catalysed by demethylmenaquinone methyltransferase / 2-methoxy-6-polyprenyl-1,4-benzoquinol methylase: ubiE (VZP55_30750).
* Demethylmenaquinol => Menaquinol. Demethylmenaquinol + S-Adenosyl-L-methionine <=> Menaquinol + S-Adenosyl-L-homocysteine (R09736, EC 2.1.1.163). Catalysed by demethylmenaquinone methyltransferase / 2-methoxy-6-polyprenyl-1,4-benzoquinol methylase: ubiE.
* 2-Polyprenyl-6-methoxy-1,4-benzoquinone + S-Adenosyl-L-methionine <=> 2-Polyprenyl-3-methyl-6-methoxy-1,4-benzoquinone + S-Adenosyl-L-homocysteine (R08774). Catalysed by demethylmenaquinone methyltransferase / 2-methoxy-6-polyprenyl-1,4-benzoquinol methylase: ubiE.
